MapMan bin: RNA processing > RNA 3'-end processing > mRNA polyadenylation > Cleavage Stimulatory Factor (CstF) complex
Species: Setaria italica
Database: MapMan bin assignment (PLAZA 5.0)
Identifier: 16.3.1.3
Parent bin: RNA processing > RNA 3'-end processing > mRNA polyadenylation
Child terms with annotated genes: RNA processing > RNA 3'-end processing > mRNA polyadenylation > Cleavage Stimulatory Factor (CstF) complex > component CstF77/Rna14 (1); RNA processing > RNA 3'-end processing > mRNA polyadenylation > Cleavage Stimulatory Factor (CstF) complex > component CstF64/Rna15 (1); RNA processing > RNA 3'-end processing > mRNA polyadenylation > Cleavage Stimulatory Factor (CstF) complex > component CstF50 (1); RNA processing > RNA 3'-end processing > mRNA polyadenylation > Cleavage Stimulatory Factor (CstF) complex > component ESP1 (1)

RNA processing > RNA 3'-end processing > mRNA polyadenylation > Cleavage Stimulatory Factor (CstF) complex > component CstF77/Rna14 (1):
- Seita.5G151700

RNA processing > RNA 3'-end processing > mRNA polyadenylation > Cleavage Stimulatory Factor (CstF) complex > component CstF64/Rna15 (1):
Seita.8G054300

RNA processing > RNA 3'-end processing > mRNA polyadenylation > Cleavage Stimulatory Factor (CstF) complex > component CstF50 (1):
- Seita.9G088200

RNA processing > RNA 3'-end processing > mRNA polyadenylation > Cleavage Stimulatory Factor (CstF) complex > component ESP1 (1):
Seita.3G181700
